Pathway: RNA polymerase - Paucilactobacillus oligofermentans
KEGG pathway lol03020
Organism: Paucilactobacillus oligofermentans (Prokaryotes > Bacteria > Bacilli > Paucilactobacillus)
The steps and any description are KEGG's general ones. This genome's genes are matched to them by orthology.
Class: Genetic Information Processing > Transcription

Genes:
  rpoB (LACOL_0478): DNA-directed RNA polymerase subunit beta RpoB [K03043; EC 2.7.7.6]
  rpoC (LACOL_0479): DNA-directed RNA polymerase subunit beta' RpoC [K03046; EC 2.7.7.6]
  rpoA (LACOL_0511): DNA-directed RNA polymerase subunit alpha RpoA [K03040; EC 2.7.7.6]
  rpoZ (LACOL_0863): DNA-directed RNA polymerase omega subunit RpoZ [K03060; EC 2.7.7.6]
  rpoE (LACOL_1532): DNA-directed RNA polymerase subunit delta RpoE [K03048]
